MapMan bin: Protein translocation > peroxisome > importomer translocation system > cargo-receptor docking complex > component Pex14
Species: Oryza brachyantha
Database: MapMan bin assignment (PLAZA 5.0)
Identifier: 23.4.1.2.2
Parent bin: Protein translocation > peroxisome > importomer translocation system > cargo-receptor docking complex

Genes assigned to this bin (3):
- LOC102708003 (peroxisomal membrane protein PEX14)
- LOC102718840 (peroxisomal membrane protein PEX14-like)
- OB05G10110
